Amino sugar and nucleotide sugar metabolism - Aequorivita sublithincola
KEGG pathway asl00520
Organism: Aequorivita sublithincola (Prokaryotes > Bacteria > Bacteroidota > Aequorivita)
Genes are placed on KEGG's reference pathway by orthology. The organism may not use every step.
Class: Metabolism > Glycan biosynthesis and metabolism

GDP-Man biosynthesis, Fru-6P => GDP-Man (module M01000, complete in this genome):
1. D-Fructose 6-phosphate <=> D-Mannose 6-phosphate. D-Mannose 6-phosphate <=> D-Fructose 6-phosphate (R00772, EC 5.3.1.8). Catalysed by mannose-6-phosphate isomerase: Aeqsu_2021.
2. D-Mannose 6-phosphate <=> D-Mannose 1-phosphate (R01818, EC 5.4.2.8). Catalysed by phosphomannomutase: Aeqsu_2951.
3. D-Mannose 1-phosphate <=> GDP-mannose. GTP + D-Mannose 1-phosphate <=> Diphosphate + GDP-mannose (R00885, EC 2.7.7.13). Catalysed by mannose-1-phosphate guanylyltransferase: Aeqsu_1729.

UDP-MurNAc biosynthesis, Fru-6P => UDP-MurNAc (module M00995, partly present):
1. D-Fructose 6-phosphate => D-Glucosamine 6-phosphate. L-Glutamine + D-Fructose 6-phosphate <=> L-Glutamate + D-Glucosamine 6-phosphate (R00768, EC 2.6.1.16). Catalysed by glutamine---fructose-6-phosphate transaminase (isomerizing): Aeqsu_1364.
2. D-Glucosamine 6-phosphate <=> alpha-D-Glucosamine 1-phosphate. Reaction R02060. No gene is listed for this step.
3. alpha-D-Glucosamine 1-phosphate => N-Acetyl-alpha-D-glucosamine 1-phosphate. Reaction R05332. No gene is listed for this step.
4. N-Acetyl-alpha-D-glucosamine 1-phosphate => UDP-N-acetyl-alpha-D-glucosamine. Reaction R00416. No gene is listed for this step.
5. UDP-N-acetyl-alpha-D-glucosamine => UDP-N-acetyl-3-(1-carboxyvinyl)-D-glucosamine. Phosphoenolpyruvate + UDP-N-acetyl-alpha-D-glucosamine <=> UDP-N-acetyl-3-(1-carboxyvinyl)-D-glucosamine + Orthophosphate (R00660, EC 2.5.1.7). Catalysed by UDP-N-acetylglucosamine 1-carboxyvinyltransferase: Aeqsu_2416.
6. UDP-N-acetyl-3-(1-carboxyvinyl)-D-glucosamine => UDP-N-acetylmuramate. UDP-N-acetylmuramate + NAD+ <=> UDP-N-acetyl-3-(1-carboxyvinyl)-D-glucosamine + NADH + H+ (R03191, EC 1.3.1.98). Catalysed by UDP-N-acetylmuramate dehydrogenase: Aeqsu_0452. Alternatively: UDP-N-acetylmuramate + NADP+ <=> UDP-N-acetyl-3-(1-carboxyvinyl)-D-glucosamine + NADPH + H+ (R03192, EC 1.3.1.98). Catalysed by UDP-N-acetylmuramate dehydrogenase: Aeqsu_0452.

Further reactions:
  1,6-Anhydro-N-acetyl-beta-muramate => N-Acetylmuramic acid 6-phosphate. ATP + 1,6-Anhydro-N-acetyl-beta-muramate + H2O <=> ADP + N-Acetylmuramic acid 6-phosphate (R12755, EC 2.7.1.170). Catalysed by anhydro-N-acetylmuramic acid kinase: Aeqsu_1701.
  alpha-D-Glucose 6-phosphate <=> D-Glucose 1-phosphate. D-Glucose 1-phosphate <=> alpha-D-Glucose 6-phosphate (R00959, EC 5.4.2.2). Catalysed by phosphoglucomutase: Aeqsu_2435.
  UDP-glucose => UDP-glucuronate. UDP-glucose + H2O + 2 NAD+ <=> UDP-glucuronate + 2 NADH + 2 H+ (R00286, EC 1.1.1.22). Catalysed by UDPglucose 6-dehydrogenase: Aeqsu_1195.
  UDP-glucose <=> UDP-alpha-D-galactose (R00291, EC 5.1.3.2). Catalysed by UDP-glucose 4-epimerase: Aeqsu_0727.
  UDP-N-acetyl-alpha-D-glucosamine <=> UDP-N-acetyl-D-galactosamine (R00418, EC 5.1.3.7). Catalysed by UDP-N-acetylglucosamine/UDP-N-acetyl-alpha-D-glucosaminouronate 4-epimerase: Aeqsu_2223.
  UDP-N-acetyl-alpha-D-glucosamine <=> UDP-N-acetyl-D-mannosamine (R00420, EC 5.1.3.14). Catalysed by UDP-N-acetylglucosamine 2-epimerase (non-hydrolysing): Aeqsu_1209.
  Chitobiose => N-Acetyl-D-glucosamine. Chitobiose + H2O <=> 2 N-Acetyl-D-glucosamine (R00022, EC 3.2.1.52). Catalysed by beta-N-acetylhexosaminidase: Aeqsu_2742; hexosaminidase: Aeqsu_1088.
  N-Acetylmuramic acid 6-phosphate <=> N-Acetyl-D-glucosamine 6-phosphate. (R)-Lactate + N-Acetyl-D-glucosamine 6-phosphate <=> N-Acetylmuramic acid 6-phosphate + H2O (R08555, EC 4.2.1.126). Catalysed by N-acetylmuramic acid 6-phosphate etherase: Aeqsu_0267.
  alpha-D-Glucose 6-phosphate <=> beta-D-Fructose 6-phosphate (R02740, EC 5.3.1.9). Catalysed by glucose-6-phosphate isomerase: Aeqsu_2544.
  alpha-D-Glucose 6-phosphate <=> D-Fructose 6-phosphate (R13199, EC 5.3.1.9). Catalysed by glucose-6-phosphate isomerase: Aeqsu_2544.
  D-Glucose 1-phosphate => dTDP-glucose. dTTP + D-Glucose 1-phosphate <=> Diphosphate + dTDP-glucose (R02328, EC 2.7.7.24). Catalysed by glucose-1-phosphate thymidylyltransferase: Aeqsu_0980, Aeqsu_2925, Aeqsu_2930.

Modules complete in this genome:
  GDP-Man biosynthesis, Fru-6P => GDP-Man (M01000)
